# Lipid metabolism > glycerolipid metabolism > diacylglycerol biosynthesis > phosphatidate phosphatase (LPP-alpha)

Organism: Marchantia polymorpha
Source: MapMan bin assignment (MapMan store resource 538)

Genes assigned to this bin (2):
- mapoly0144s0019
- mapoly0216s0003

Identifier: 5.2.2.1
Parent bin: Lipid metabolism > glycerolipid metabolism > diacylglycerol biosynthesis
